Target: IRF7
Organism: Homo sapiens
Evidence: text mining, prediction, high-throughput screens or automatic expansion of pathway diagrams; not curated as such by hand
Identifier: Q92985
Protein name: Interferon regulatory factor 7

Text-mined or predicted regulation:
1. DDIT3 (DNA damage-inducible transcript 3 protein) induces transcription of IRF7 [ExTRI; PMID 22653339]
2. DDIT3 (DDIT3 upstream open reading frame protein) induces transcription of IRF7 [ExTRI; PMID 22653339]
3. IRF1 (Interferon regulatory factor 1) regulates transcription of IRF7 [ARACNe-GTEx, FANTOM4, DoRothEA confidence D; PMID 10924517]
4. Transcription factors without a cited paper, each regulates transcription of IRF7: E2F4, EGR1, ETS1 [PAZAR, DoRothEA confidence D]; SMAD5, ZNF207 [ReMap, DoRothEA confidence D]; SPI1 [ENCODE-proximal, HOCOMOCO, JASPAR, PAZAR, DoRothEA confidence C]; ZEB1 [ENCODE-proximal]